EMBL GEMs Lactobacillus gallinarum HFD4: genome-scale metabolic model of Lactobacillus gallinarum HFD4
Built automatically with CarveMe from the RefSeq genome (Machado et al. 2018, PMID 30192979).

The model has 937 reactions, 731 metabolites and 342 genes. Metabolites by compartment: cytosol 531, extracellular space 113, periplasm 87.
The model file names no subsystems; reactions are grouped by the subsystem or pathway that their identifiers have in BiGG, VMH, KEGG or MetaCyc, so a group may be only a fragment of its pathway.

Subsystems (reactions, genes):
- Exchange and demand reactions: 115, 0
- Cell Envelope Biosynthesis: 97, 24
- Glycerophospholipid metabolism: 71, 6
- Nucleotide Salvage Pathway: 67, 34
- Transport: 64, 56
- Cofactor and Prosthetic Group Biosynthesis: 60, 41
- Alternate Carbon Metabolism: 50, 29
- Transport, Inner Membrane: 40, 11
- Transport, Outer Membrane Porin: 31, 1
- Transport, extracellular: 31, 15
- Inorganic Ion Transport and Metabolism: 28, 11
- Purine and Pyrimidine Biosynthesis: 22, 17
- Methionine Metabolism: 22, 8
- Membrane Lipid Metabolism: 17, 9
- Glycolysis / Gluconeogenesis: 15, 17
- Cysteine Metabolism: 13, 11
- Threonine and Lysine Metabolism: 12, 12
- Reactions with no subsystem: 9, 6
- Folate Metabolism: 9, 6
- Glycine and Serine Metabolism: 9, 8
- Membrane Metabolism: 9, 0
- Nucleotides and nucleic acids: 8, 6
- Amino acids and related molecules: 8, 6
- Transport, Outer Membrane: 6, 1
- Pyruvate metabolism: 6, 4
- Alanine and Aspartate Metabolism: 6, 7
- Sterol Biosynthesis: 6, 3
- Pentose phosphate pathway: 6, 6
- PHAs Metabolism: 4, 0
- Nucleotide Metabolism: 4, 4
- Oxidative Phosphorylation: 4, 5
- Arginine and proline metabolism: 4, 4
- Citric Acid Cycle: 4, 6
- Fatty Acid Metabolism: 4, 0
- NAD Metabolism: 4, 1
- Lysine biosynthesis: 3, 2
- Butanoate metabolism: 3, 1
- Valine, leucine, and isoleucine metabolism: 3, 1
- Murein Biosynthesis: 3, 3
- Murein Recycling: 2, 0
- Glycerolipid metabolism: 2, 1
- Methylglyoxal Metabolism: 2, 2
- Carbohydrates and related molecules: 2, 2
- Aromatic Compound degradation: 2, 0
- Pyrimidine metabolism: 2, 1
- Folate biosynthesis: 2, 1
- Polyprenyl Metabolism: 2, 1
- Energy Metabolism: 2, 0
- Mannitol Metabolism: 2, 1
- Biomass and maintenance functions: 2, 3
- Amino Acid Metabolism: 2, 1
- Gluconeogenesis: 2, 1
- Anaplerotic Reactions: 2, 2
- Glycine, serine, alanine, and threonine metabolism: 2, 1
- Aromatic Compounds Degradation, B Ketoadipate pathway: 1, 0
- Benzoate degradation: 1, 1
- Pyruvate Met: 1, 1
- Nucleotides: 1, 1
- Thiamine metabolism: 1, 0
- Purine metabolism (De novo): 1, 2
- IMP Biosynthesis: 1, 0
- ARG transport: 1, 0
- Starch and sucrose metabolism: 1, 1
- Cellulose Metabolism: 1, 0
- Purine metabolism: 1, 1
- Fatty acid synthesis: 1, 0
- Fructose and mannose metabolism: 1, 1
- Phosphate and sulfur: 1, 0
- Membrane bioenergetics: 1, 1
- Galactose metabolism: 1, 1
- Glutamate metabolism: 1, 1
- Glyoxylate Metabolism: 1, 1
- Nicotinate and nicotinamide metabolism: 1, 2
- Nitrogen metabolism: 1, 0
- Central Metabolism: 1, 0
- TCA cycle: 1, 1
- Propanoate metabolism: 1, 0
- Vitamins and Cofactor Biosynthesis: 1, 1
- Histidine metabolism: 1, 1
- Pyridoxine Metabolism: 1, 0
- Raffinose Metabolism: 1, 1
- Lipopolysaccharide biosynthesis: 1, 1
- Tryptophan metabolism: 1, 1
- Aminosugar metabolism: 1, 1

Biomass reaction Biomass reaction: 0.000215957 10-Formyltetrahydrofolate + 0.497466 L-Alanine + 0.000215957 S-Adenosyl-L-methionine + 0.286451 L-Arginine + 0.233442 L-Asparagine + 0.233442 L-Aspartate + 52.4155 ATP + 0.00504062 Calcium + 0.00504062 Chloride + 0.000557809 Coenzyme A + 9.68419e-05 Co2+ + 0.129292 CTP + 0.000686609 Cu2+ + 0.0886878 L-Cysteine + 0.0253397 DATP + 0.0261638 DCTP + 0.0261638 DGTP + 0.0253397 DTTP + 0.000215957 Flavin adenine dinucleotide oxidized + 0.00650293 Fe2+ + 0.00756142 Fe3+ + 0.254849 L-Glutamine + 0.254849 L-Glutamate + 0.59329 Glycine + 0.208303 GTP + 47.0666 H2O + 0.0917461 L-Histidine + 0.281354 L-Isoleucine + 0.189029 Potassium + 0.436303 L-Leucine + 0.332324 L-Lysine + 0.148832 L-Methionine + 0.00840103 Magnesium + 0.000215957 5,10-Methylenetetrahydrofolate + 0.000669178 Mn2+ + 9.68419e-05 Menaquinol 8 + 0.00177318 Nicotinamide adenine dinucleotide + 0.000432883 Nicotinamide adenine dinucleotide phosphate + 0.179414 L-Phenylalanine + 0.214074 L-Proline + 0.000215957 Pyridoxal 5'-phosphate + 0.000215957 Riboflavin + 0.208977 L-Serine + 0.004201 Sulfate + 0.000215957 5,6,7,8-Tetrahydrofolate + 0.000215957 Thiamine diphosphate + 0.245675 L-Threonine + 0.0550478 L-Tryptophan + 0.133541 L-Tyrosine + 0.0968419 Undecaprenyl-diphospho-N-acetylmuramoyl-(N-acetylglucosamine)-L-ala-D-glu-meso-2,6-diaminopimeloyl-D-ala-D-ala + 0.139553 UTP + 0.409798 L-Valine + 0.000330231 Zinc => 52.2462 ADP + 52.2462 H+ + 52.242 Phosphate + 0.749462 Diphosphate